# Uracil Degradation III (SMP0645571, PW685916)

Organism: Prevotella intermedia ATCC 25611 = DSM 20706
Category: Metabolite Pathway / Metabolic
Propagated by homology from SMP0002040

## Summary
Uracil is a pyrimidine nucleobase found in RNA, and can be used as a source of nitrogen for E. coli. There are at least three pathways through which uracil is degraded. This one begins with uracil, which originates from purine degradation. The putative monooxygenase enzyme rutA catalyzes the breakdown of uracil into peroxyaminoacrylate, using FMNH2 as a cofactor. Peroxyaminoacrylate is then broken down into both carbamic acid and 3-aminoacrylate following the addition of a water molecule by the putative isochorismatase family protein rutB. Carbamic acid can then spontaneously, with the addition of a hydrogen ion, split into an ammonium ion and a molecule of carbon dioxide. 3-aminoacrylate, on the other hand, is catalyzed by the UPF0076 protein rutC to form 2-aminoacrylic acid. This compound enters into a reaction catalyzed by protein rutD, which adds a water molecule and hydrogen ion and forms malonic semialdehyde with ammonium being a byproduct. Finally, the putative NADH dehydrogenase/NAD(P)H nitroreductase rutE complex converts malonic semialdehyde into hydroxypropionic acid, which is then used to form other necessary chemicals. The ammonium ions produced will be the important source of nitrogen for the bacteria.

## Proteins
Transcriptional regulator; NAD(P)-dependent oxidoreductase; Oxidoreductase; diguanylate cyclase; DNA ligase

## Genes in the diagram
BWX39_02705, BWX39_10160, BWX39_04025, BWX39_11525, BWX39_10520, ligA

## Compounds and other labels in the diagram
2-Aminoacrylic acid; 3-Aminoacrylate; Ammonium; an unknown oxidized electron acceptor; an unknown reduced electron acceptor; Carbamic acid; Carbon dioxide; Flavin Mononucleotide; FMNH2; Hydrogen Ion; Hydroxypropionic acid; Malonic semialdehyde; NADP; NADPH; Oxygen; Peroxyaminoacrylate; Uracil; Water